Lysosome - Vibrio fluvialis
KEGG pathway vfl04142
Organism: Vibrio fluvialis (Prokaryotes > Bacteria > other Gammaproteobacteria > Vibrio)
The steps and any description are KEGG's general ones. This genome's genes are matched to them by orthology.
Only part of this genome's gene assignments is listed here.
Class: Cellular Processes > Transport and catabolism

[Genes]
AL536_08340: beta-hexosaminidase [K12373; EC 3.2.1.52]
AL536_09320: beta-N-acetylhexosaminidase [K12373; EC 3.2.1.52]
